Organism: Pacificibacter marinus. Proteins placed by automatic annotation (unreviewed entries).

Sub-pathway: CDP-diacylglycerol from sn-glycerol 3-phosphate
Step 3 of 3: phosphatidate cytidylyltransferase (EC 2.7.7.41). Genes: cdsA (PAM7971_03386, A0A1Y5TIU7)
  a 1,2-diacyl-sn-glycero-3-phosphate + CTP + H(+) = a CDP-1,2-diacyl-sn-glycerol + diphosphate [RHEA:16229]

Pathway: CDP-diacylglycerol biosynthesis (phospholipid metabolism) in Pacificibacter marinus.
